A KEGG organism pathway
Organism: Megasphaera hexanoica (Prokaryotes > Bacteria > other Bacillota > Megasphaera)
Projected from a reference pathway through KEGG orthologs, so not all of it need apply to this organism.

Reaction sequence 1 (genes listed for only part of it)
Step 1: D-Glyceraldehyde 3-phosphate + Pyruvate <=> 1-Deoxy-D-xylulose 5-phosphate. Reaction R05636. No gene is listed for this step.
Step 2: 1-Deoxy-D-xylulose 5-phosphate => 2-C-Methyl-D-erythritol 4-phosphate. 2-C-Methyl-D-erythritol 4-phosphate + NADP+ <=> 1-Deoxy-D-xylulose 5-phosphate + NADPH + H+ (R05688, EC 1.1.1.267). Catalysed by 1-deoxy-D-xylulose-5-phosphate reductoisomerase: ACT01_09925.
Step 3: 2-C-Methyl-D-erythritol 4-phosphate => 4-(Cytidine 5'-diphospho)-2-C-methyl-D-erythritol. 2-C-Methyl-D-erythritol 4-phosphate + CTP <=> 4-(Cytidine 5'-diphospho)-2-C-methyl-D-erythritol + Diphosphate (R05633, EC 2.7.7.60). Catalysed by 2-C-methyl-D-erythritol 4-phosphate cytidylyltransferase / 2-C-methyl-D-erythritol 2,4-cyclodiphosphate synthase: ACT01_06505.
Step 4: 4-(Cytidine 5'-diphospho)-2-C-methyl-D-erythritol => 2-Phospho-4-(cytidine 5'-diphospho)-2-C-methyl-D-erythritol. 4-(Cytidine 5'-diphospho)-2-C-methyl-D-erythritol + ATP <=> 2-Phospho-4-(cytidine 5'-diphospho)-2-C-methyl-D-erythritol + ADP (R05634, EC 2.7.1.148). Catalysed by 4-diphosphocytidyl-2-C-methyl-D-erythritol kinase: ACT01_04755.
Step 5: 2-Phospho-4-(cytidine 5'-diphospho)-2-C-methyl-D-erythritol => 2-C-Methyl-D-erythritol 2,4-cyclodiphosphate. 2-Phospho-4-(cytidine 5'-diphospho)-2-C-methyl-D-erythritol <=> 2-C-Methyl-D-erythritol 2,4-cyclodiphosphate + CMP (R05637, EC 4.6.1.12). Catalysed by 2-C-methyl-D-erythritol 4-phosphate cytidylyltransferase / 2-C-methyl-D-erythritol 2,4-cyclodiphosphate synthase: ACT01_06505.
Step 6: 2-C-Methyl-D-erythritol 2,4-cyclodiphosphate => 1-Hydroxy-2-methyl-2-butenyl 4-diphosphate. 2-C-Methyl-D-erythritol 2,4-cyclodiphosphate + 2 Reduced ferredoxin <=> 1-Hydroxy-2-methyl-2-butenyl 4-diphosphate + H2O + 2 Oxidized ferredoxin (R08689, EC 1.17.7.1). Catalysed by (E)-4-hydroxy-3-methylbut-2-enyl-diphosphate synthase: ACT01_08030. Alternatively: 1-Hydroxy-2-methyl-2-butenyl 4-diphosphate + H2O + Oxidized flavodoxin <=> 2-C-Methyl-D-erythritol 2,4-cyclodiphosphate + Reduced flavodoxin (R10859, EC 1.17.7.3). Catalysed by (E)-4-hydroxy-3-methylbut-2-enyl-diphosphate synthase: ACT01_08030.
Step 7: 1-Hydroxy-2-methyl-2-butenyl 4-diphosphate => Isopentenyl diphosphate. Reaction R05884. No gene is listed for this step.
Step 8: Isopentenyl diphosphate <=> Dimethylallyl diphosphate. Reaction R01123. No gene is listed for this step.

Reaction sequence 2
Step 1: Dimethylallyl diphosphate + Isopentenyl diphosphate => Geranyl diphosphate. Dimethylallyl diphosphate + Isopentenyl diphosphate <=> Diphosphate + Geranyl diphosphate (R01658, EC 2.5.1.1). Catalysed by geranylgeranyl diphosphate synthase, type II: ACT01_07640.
Step 2: Geranyl diphosphate + Isopentenyl diphosphate => trans,trans-Farnesyl diphosphate. Geranyl diphosphate + Isopentenyl diphosphate <=> Diphosphate + trans,trans-Farnesyl diphosphate (R02003, EC 2.5.1.10). Catalysed by geranylgeranyl diphosphate synthase, type II: ACT01_07640.
Step 3: trans,trans-Farnesyl diphosphate + Isopentenyl diphosphate => Geranylgeranyl diphosphate. trans,trans-Farnesyl diphosphate + Isopentenyl diphosphate <=> Diphosphate + Geranylgeranyl diphosphate (R02061, EC 2.5.1.29). Catalysed by geranylgeranyl diphosphate synthase, type II: ACT01_07640.

Further reactions
Acetyl-CoA <=> Acetoacetyl-CoA. 2 Acetyl-CoA <=> CoA + Acetoacetyl-CoA (R00238, EC 2.3.1.9). Catalysed by acetyl-CoA C-acetyltransferase: ACT01_07765.
(S)-3-Hydroxy-3-methylglutaryl-CoA <=> (R)-Mevalonate. (R)-Mevalonate + CoA + 2 NAD+ <=> (S)-3-Hydroxy-3-methylglutaryl-CoA + 2 NADH + 2 H+ (R02081, EC 1.1.1.88). Catalysed by hydroxymethylglutaryl-CoA reductase: ACT01_03910.
trans,trans-Farnesyl diphosphate => di-trans,poly-cis-Undecaprenyl diphosphate. trans,trans-Farnesyl diphosphate + 8 Isopentenyl diphosphate <=> di-trans,poly-cis-Undecaprenyl diphosphate + 8 Diphosphate (R06447, EC 2.5.1.31). Catalysed by undecaprenyl diphosphate synthase: ACT01_08015.

Compounds on the reference map, across all species
Pyruvate; Acetyl-CoA; D-Glyceraldehyde 3-phosphate; Isopentenyl diphosphate; Dimethylallyl diphosphate; Acetoacetyl-CoA; Geranyl diphosphate; Geranylgeranyl diphosphate; (S)-3-Hydroxy-3-methylglutaryl-CoA; (R)-Mevalonate; trans,trans-Farnesyl diphosphate; (R)-5-Phosphomevalonate; (2E,6E)-Farnesol; (R)-5-Diphosphomevalonate; all-trans-Hexaprenyl diphosphate; cis-1,4-Polyisoprene; 2-trans,6-trans-Farnesal; all-trans-Nonaprenyl diphosphate; all-trans-Octaprenyl diphosphate; all-trans-Heptaprenyl diphosphate; Protein C-terminal S-farnesyl-L-cysteine; di-trans,poly-cis-Undecaprenyl diphosphate; Protein C-terminal S-farnesyl-L-cysteine methyl ester; Phytyl diphosphate; ditrans,polycis-Polyprenyl diphosphate; Polyprenol; 2-C-Methyl-D-erythritol 4-phosphate; 4-(Cytidine 5'-diphospho)-2-C-methyl-D-erythritol; 2-Phospho-4-(cytidine 5'-diphospho)-2-C-methyl-D-erythritol; 1-Deoxy-D-xylulose 5-phosphate; 2-C-Methyl-D-erythritol 2,4-cyclodiphosphate; 1-Hydroxy-2-methyl-2-butenyl 4-diphosphate; Isoprene; 2-cis,6-trans-Farnesyl diphosphate; all-trans-Decaprenyl diphosphate; trans,octacis-Decaprenyl diphosphate; Farnesylcysteine; 2-cis,6-cis-Farnesyl diphosphate; tritrans,heptacis-Undecaprenyl diphosphate; trans,polycis-Polyprenyl diphosphate; S-Farnesyl protein; trans,trans-Farnesyl phosphate; Isopentenyl phosphate; (R)-Mevalonate 3-phosphate; (R)-Mevalonate 3,5-bisphosphate; trans-Anhydromevalonate 5-phosphate

This pathway is Terpenoid backbone biosynthesis - Megasphaera hexanoica.
KEGG pathway mhw00900
Class: Metabolism > Metabolism of terpenoids and polyketides

Terpenoids, also known as isoprenoids, are a large class of natural products consisting of isoprene (C5) units. There are two biosynthetic pathways, the mevalonate pathway and the non-mevalonate pathway or the MEP/DOXP pathway, for the terpenoid building blocks: isopentenyl diphosphate (IPP) and dimethylallyl diphosphate (DMAPP). The action of prenyltransferases then generates higher-order building blocks: geranyl diphosphate (GPP), farsenyl diphosphate (FPP), and geranylgeranyl diphosphate (GGPP), which are the precursors of monoterpenoids (C10), sesquiterpenoids (C15), and diterpenoids (C20), respectively. Condensation of these building blocks gives rise to the precursors of sterols (C30) and carotenoids (C40). The MEP/DOXP pathway is absent in higher animals and fungi, but in green plants the MEP/DOXP and mevalonate pathways co-exist in separate cellular compartments. The MEP/DOXP pathway, operating in the plastids, is responsible for the formation of essential oil monoterpenes and linalyl acetate, some sesquiterpenes, diterpenes, and carotenoids and phytol. The mevalonate pathway, operating in the cytosol, gives rise to triterpenes, sterols, and most sesquiterpenes.

Related pathways
Glycolysis / Gluconeogenesis; Cysteine and methionine metabolism
